Organism: Tarenaya hassleriana
Source: SpiderflowerCyc enzyme list, placed on PMN pathways by enzyme name (computationally predicted pathway/genome database)

Reactions in order:
1. a tRNAglu + L-glutamate + ATP => an L-glutamyl-[tRNAGlu] + diphosphate + AMP (EC 6.1.1.17)
   no enzyme is linked to this step in the database
2. an L-glutamyl-[tRNAGlu] + NADPH + H+ => (S)-4-amino-5-oxopentanoate + NADP+ + a tRNAglu (EC 1.2.1.70)
   enzyme: glutamyl-tRNA reductase, encoded by LOC104816785, LOC104820135, LOC104823688
3. (S)-4-amino-5-oxopentanoate => 5-aminolevulinate (EC 5.4.3.8)
   enzyme: glutamate-1-semialdehyde aminotransferase, encoded by LOC104818177
4. 2 5-aminolevulinate => H+ + 2 H2O + porphobilinogen (EC 4.2.1.24)
   enzyme: porphobilinogen synthase, encoded by LOC104813147
5. 4 porphobilinogen + H2O => preuroporphyrinogen + 4 ammonium (EC 2.5.1.61)
   enzyme: hydroxymethylbilane synthase, encoded by LOC104819375, LOC104800860
6. preuroporphyrinogen => uroporphyrinogen-III + H2O (EC 4.2.1.75)
   enzyme: uroporphyrinogen-III synthase, encoded by LOC104803685
7. uroporphyrinogen-III + 4 H+ => coproporphyrinogen III + 4 CO2 (EC 4.1.1.37)
   enzyme: uroporphyrinogen decarboxylase, encoded by LOC104815572, LOC104803195
8. coproporphyrinogen III + dioxygen + 2 H+ => protoporphyrinogen IX + 2 CO2 + 2 H2O (EC 1.3.3.3)
   enzyme: coproporphyrinogen III oxidase, encoded by LOC104826018, LOC104815952
9. protoporphyrinogen IX + 3 dioxygen => protoporphyrin IX + 3 hydrogen peroxide (EC 1.3.3.4)
   enzyme: protoporphyrinogen oxidase, encoded by LOC104825927, LOC104802380, LOC104826997
10. protoporphyrin IX + Fe2+ => protoheme + 2 H+ (EC 4.98.1.1; location: periplasm (sensu Gram-negative Bacteria), cytosol)
   enzyme: ferrochelatase, encoded by LOC104819475, LOC104799173

Genes (17): LOC104816785, LOC104820135, LOC104823688, LOC104818177, LOC104813147, LOC104819375, LOC104800860, LOC104803685, LOC104815572, LOC104803195, LOC104826018, LOC104815952, LOC104825927, LOC104802380, LOC104826997, LOC104819475, LOC104799173

The pathway described above is: superpathay of heme b biosynthesis from glutamate

Identifier: PWY-5918
Pathway class: Heme b Biosynthesis
Sub-pathways: heme b biosynthesis I (aerobic); tetrapyrrole biosynthesis I (from glutamate)
Linked pathways: L-glutamate -> L-glutamate Biosynthesis
Evidence in the reference record: computational

Summary (from the reference record of this pathway):
Heme (protoheme, heme b) is an iron-containing prosthetic group found in many essential proteins including cytochromes and heme-containing globins. In addition to its role in oxidative metabolism, heme also functions as a regulatory molecule in transcription, translation, protein targeting, protein stability, and cellular differentiation. Heme is a porphyrin member of the cyclic tetrapyrroles. Even though it is biosynthesized as protoheme, different derivatives of protoheme can be formed that differ in modifications to the porphyrin ring, including how it is bound to the protein, such as heme o, heme a, heme c, and heme d. The protoheme biosynthetic pathway shown here is found in some bacteria (including Escherichia coli), archaea, and plants. In these organisms the tetrapyrrole biosynthesis pathway starts with glutamate (see above and tetrapyrrole biosynthesis I (from glutamate)). In many other organisms, including animals, fungi, apicomplexan protozoa (such as the malaria parasite Plasmodium falciparum [PMID 15144063]), and members of the α-proteobacteria, the tetrapyrrole biosynthesis pathway starts with glycine and succinyl-CoA. Both the glycine and glutamate pathways are present in the chloroplast-containing Euglena gracilis (reviewed in [PMID 13680202, 15576047, 12051904, 16093570]).
